1-deoxy-D-xylulose 5-phosphate biosynthesis in Symbiodinium necroappetens

Class: Metabolic intermediate biosynthesis. Proteins placed by automatic annotation (unreviewed entries).

Other members. Genes: dxs (SNEC2469_LOCUS24160, A0A812Z7S2)
